A KEGG organism pathway
Organism: Bergeyella cardium (Prokaryotes > Bacteria > Bacteroidota > Bergeyella)
Genes are placed on KEGG's reference pathway by orthology. The organism may not use every step.

Reaction sequence 1
1. Acetyl-[acyl-carrier protein] + Malonyl-[acyl-carrier protein] => Acetoacetyl-[acp]. Acetyl-[acyl-carrier protein] + Malonyl-[acyl-carrier protein] <=> Acetoacetyl-[acp] + CO2 + Acyl-carrier protein (R04355, EC 2.3.1.179). Catalysed by 3-oxoacyl-[acyl-carrier-protein] synthase II: fabF (DBX24_03110).
2. Acetoacetyl-[acp] <=> (3R)-3-Hydroxybutanoyl-[acyl-carrier protein]. (3R)-3-Hydroxybutanoyl-[acyl-carrier protein] + NADP+ <=> Acetoacetyl-[acp] + NADPH + H+ (R04533, EC 1.1.1.100). Catalysed by 3-oxoacyl-[acyl-carrier protein] reductase: fabG (DBX24_04115).
3. (3R)-3-Hydroxybutanoyl-[acyl-carrier protein] <=> But-2-enoyl-[acyl-carrier protein]. (3R)-3-Hydroxybutanoyl-[acyl-carrier protein] <=> But-2-enoyl-[acyl-carrier protein] + H2O (R04428, EC 4.2.1.59). Catalysed by UDP-3-O-[3-hydroxymyristoyl] N-acetylglucosamine deacetylase / 3-hydroxyacyl-[acyl-carrier-protein] dehydratase: DBX24_07130.
4. But-2-enoyl-[acyl-carrier protein] <=> Butyryl-[acp]. Butyryl-[acp] + NAD+ <=> But-2-enoyl-[acyl-carrier protein] + NADH + H+ (R04429, EC 1.3.1.9). Catalysed by enoyl-[acyl-carrier protein] reductase I: DBX24_00690; enoyl-[acyl-carrier protein] reductase II: DBX24_00285. Alternatively: Butyryl-[acp] + NADP+ <=> But-2-enoyl-[acyl-carrier protein] + NADPH + H+ (R04430, EC 1.3.1.10). Catalysed by enoyl-[acyl-carrier protein] reductase I: DBX24_00690.
5. Butyryl-[acp] + Malonyl-[acyl-carrier protein] => 3-Oxohexanoyl-[acp]. Butyryl-[acp] + Malonyl-[acyl-carrier protein] <=> 3-Oxohexanoyl-[acp] + CO2 + Acyl-carrier protein (R04952, EC 2.3.1.179). Catalysed by 3-oxoacyl-[acyl-carrier-protein] synthase II: fabF.
6. 3-Oxohexanoyl-[acp] <=> (3R)-3-Hydroxyhexanoyl-[acyl-carrier protein]. (3R)-3-Hydroxyhexanoyl-[acyl-carrier protein] + NADP+ <=> 3-Oxohexanoyl-[acp] + NADPH + H+ (R04953, EC 1.1.1.100). Catalysed by 3-oxoacyl-[acyl-carrier protein] reductase: fabG.
7. (3R)-3-Hydroxyhexanoyl-[acyl-carrier protein] <=> trans-Hex-2-enoyl-[acp]. (3R)-3-Hydroxyhexanoyl-[acyl-carrier protein] <=> trans-Hex-2-enoyl-[acp] + H2O (R04954, EC 4.2.1.59). Catalysed by UDP-3-O-[3-hydroxymyristoyl] N-acetylglucosamine deacetylase / 3-hydroxyacyl-[acyl-carrier-protein] dehydratase: DBX24_07130.
8. trans-Hex-2-enoyl-[acp] <=> Hexanoyl-[acp]. Hexanoyl-[acp] + NAD+ <=> trans-Hex-2-enoyl-[acp] + NADH + H+ (R04955, EC 1.3.1.9). Catalysed by enoyl-[acyl-carrier protein] reductase I: DBX24_00690; enoyl-[acyl-carrier protein] reductase II: DBX24_00285. Alternatively: Hexanoyl-[acp] + NADP+ <=> trans-Hex-2-enoyl-[acp] + NADPH + H+ (R04956, EC 1.3.1.10). Catalysed by enoyl-[acyl-carrier protein] reductase I: DBX24_00690.
9. Hexanoyl-[acp] + Malonyl-[acyl-carrier protein] => 3-Oxooctanoyl-[acp]. Hexanoyl-[acp] + Malonyl-[acyl-carrier protein] <=> 3-Oxooctanoyl-[acp] + CO2 + Acyl-carrier protein (R04957, EC 2.3.1.179). Catalysed by 3-oxoacyl-[acyl-carrier-protein] synthase II: fabF.
10. 3-Oxooctanoyl-[acp] <=> (3R)-3-Hydroxyoctanoyl-[acyl-carrier protein]. (3R)-3-Hydroxyoctanoyl-[acyl-carrier protein] + NADP+ <=> 3-Oxooctanoyl-[acp] + NADPH + H+ (R04536, EC 1.1.1.100). Catalysed by 3-oxoacyl-[acyl-carrier protein] reductase: fabG.
11. (3R)-3-Hydroxyoctanoyl-[acyl-carrier protein] <=> trans-Oct-2-enoyl-[acp]. (3R)-3-Hydroxyoctanoyl-[acyl-carrier protein] <=> trans-Oct-2-enoyl-[acp] + H2O (R04537, EC 4.2.1.59). Catalysed by UDP-3-O-[3-hydroxymyristoyl] N-acetylglucosamine deacetylase / 3-hydroxyacyl-[acyl-carrier-protein] dehydratase: DBX24_07130.
12. trans-Oct-2-enoyl-[acp] <=> Octanoyl-[acp]. Octanoyl-[acp] + NAD+ <=> trans-Oct-2-enoyl-[acp] + NADH + H+ (R04958, EC 1.3.1.9). Catalysed by enoyl-[acyl-carrier protein] reductase I: DBX24_00690; enoyl-[acyl-carrier protein] reductase II: DBX24_00285. Alternatively: Octanoyl-[acp] + NADP+ <=> trans-Oct-2-enoyl-[acp] + NADPH + H+ (R04959, EC 1.3.1.10). Catalysed by enoyl-[acyl-carrier protein] reductase I: DBX24_00690.
13. Octanoyl-[acp] + Malonyl-[acyl-carrier protein] => 3-Oxodecanoyl-[acp]. Octanoyl-[acp] + Malonyl-[acyl-carrier protein] <=> 3-Oxodecanoyl-[acp] + CO2 + Acyl-carrier protein (R04960, EC 2.3.1.179). Catalysed by 3-oxoacyl-[acyl-carrier-protein] synthase II: fabF.
14. 3-Oxodecanoyl-[acp] <=> (3R)-3-Hydroxydecanoyl-[acyl-carrier protein]. (3R)-3-Hydroxydecanoyl-[acyl-carrier protein] + NADP+ <=> 3-Oxodecanoyl-[acp] + NADPH (R04534, EC 1.1.1.100). Catalysed by 3-oxoacyl-[acyl-carrier protein] reductase: fabG.
15. (3R)-3-Hydroxydecanoyl-[acyl-carrier protein] <=> trans-Dec-2-enoyl-[acp]. (3R)-3-Hydroxydecanoyl-[acyl-carrier protein] <=> trans-Dec-2-enoyl-[acp] + H2O (R04535, EC 4.2.1.59). Catalysed by UDP-3-O-[3-hydroxymyristoyl] N-acetylglucosamine deacetylase / 3-hydroxyacyl-[acyl-carrier-protein] dehydratase: DBX24_07130.
16. trans-Dec-2-enoyl-[acp] <=> Decanoyl-[acp]. Decanoyl-[acp] + NAD+ <=> trans-Dec-2-enoyl-[acp] + NADH + H+ (R04961, EC 1.3.1.9). Catalysed by enoyl-[acyl-carrier protein] reductase I: DBX24_00690; enoyl-[acyl-carrier protein] reductase II: DBX24_00285. Alternatively: Decanoyl-[acp] + NADP+ <=> trans-Dec-2-enoyl-[acp] + NADPH + H+ (R04962, EC 1.3.1.10). Catalysed by enoyl-[acyl-carrier protein] reductase I: DBX24_00690.
17. Decanoyl-[acp] + Malonyl-[acyl-carrier protein] => 3-Oxododecanoyl-[acp]. Decanoyl-[acp] + Malonyl-[acyl-carrier protein] <=> 3-Oxododecanoyl-[acp] + CO2 + Acyl-carrier protein (R04963, EC 2.3.1.179). Catalysed by 3-oxoacyl-[acyl-carrier-protein] synthase II: fabF.
18. 3-Oxododecanoyl-[acp] <=> (3R)-3-Hydroxydodecanoyl-[acyl-carrier protein]. (3R)-3-Hydroxydodecanoyl-[acyl-carrier protein] + NADP+ <=> 3-Oxododecanoyl-[acp] + NADPH + H+ (R04964, EC 1.1.1.100). Catalysed by 3-oxoacyl-[acyl-carrier protein] reductase: fabG.
19. (3R)-3-Hydroxydodecanoyl-[acyl-carrier protein] <=> trans-Dodec-2-enoyl-[acp]. (3R)-3-Hydroxydodecanoyl-[acyl-carrier protein] <=> trans-Dodec-2-enoyl-[acp] + H2O (R04965, EC 4.2.1.59). Catalysed by UDP-3-O-[3-hydroxymyristoyl] N-acetylglucosamine deacetylase / 3-hydroxyacyl-[acyl-carrier-protein] dehydratase: DBX24_07130.
20. trans-Dodec-2-enoyl-[acp] <=> Dodecanoyl-[acyl-carrier protein]. Dodecanoyl-[acyl-carrier protein] + NAD+ <=> trans-Dodec-2-enoyl-[acp] + NADH + H+ (R04724, EC 1.3.1.9). Catalysed by enoyl-[acyl-carrier protein] reductase I: DBX24_00690; enoyl-[acyl-carrier protein] reductase II: DBX24_00285. Alternatively: Dodecanoyl-[acyl-carrier protein] + NADP+ <=> trans-Dodec-2-enoyl-[acp] + NADPH + H+ (R04725, EC 1.3.1.10). Catalysed by enoyl-[acyl-carrier protein] reductase I: DBX24_00690.
21. Dodecanoyl-[acyl-carrier protein] + Malonyl-[acyl-carrier protein] => 3-Oxotetradecanoyl-[acp]. Dodecanoyl-[acyl-carrier protein] + Malonyl-[acyl-carrier protein] <=> 3-Oxotetradecanoyl-[acp] + CO2 + Acyl-carrier protein (R04726, EC 2.3.1.179). Catalysed by 3-oxoacyl-[acyl-carrier-protein] synthase II: fabF.
22. 3-Oxotetradecanoyl-[acp] <=> (3R)-3-Hydroxytetradecanoyl-[acyl-carrier protein]. (3R)-3-Hydroxytetradecanoyl-[acyl-carrier protein] + NADP+ <=> 3-Oxotetradecanoyl-[acp] + NADPH + H+ (R04566, EC 1.1.1.100). Catalysed by 3-oxoacyl-[acyl-carrier protein] reductase: fabG.
23. (3R)-3-Hydroxytetradecanoyl-[acyl-carrier protein] <=> trans-Tetradec-2-enoyl-[acp]. (3R)-3-Hydroxytetradecanoyl-[acyl-carrier protein] <=> trans-Tetradec-2-enoyl-[acp] + H2O (R04568, EC 4.2.1.59). Catalysed by UDP-3-O-[3-hydroxymyristoyl] N-acetylglucosamine deacetylase / 3-hydroxyacyl-[acyl-carrier-protein] dehydratase: DBX24_07130.
24. trans-Tetradec-2-enoyl-[acp] <=> Tetradecanoyl-[acp]. Tetradecanoyl-[acp] + NAD+ <=> trans-Tetradec-2-enoyl-[acp] + NADH + H+ (R04966, EC 1.3.1.9). Catalysed by enoyl-[acyl-carrier protein] reductase I: DBX24_00690; enoyl-[acyl-carrier protein] reductase II: DBX24_00285. Alternatively: Tetradecanoyl-[acp] + NADP+ <=> trans-Tetradec-2-enoyl-[acp] + NADPH + H+ (R04967, EC 1.3.1.10). Catalysed by enoyl-[acyl-carrier protein] reductase I: DBX24_00690.
25. Tetradecanoyl-[acp] + Malonyl-[acyl-carrier protein] => 3-Oxohexadecanoyl-[acp]. Tetradecanoyl-[acp] + Malonyl-[acyl-carrier protein] <=> 3-Oxohexadecanoyl-[acp] + CO2 + Acyl-carrier protein (R04968, EC 2.3.1.179). Catalysed by 3-oxoacyl-[acyl-carrier-protein] synthase II: fabF.
26. 3-Oxohexadecanoyl-[acp] <=> (3R)-3-Hydroxypalmitoyl-[acyl-carrier protein]. (3R)-3-Hydroxypalmitoyl-[acyl-carrier protein] + NADP+ <=> 3-Oxohexadecanoyl-[acp] + NADPH + H+ (R04543, EC 1.1.1.100). Catalysed by 3-oxoacyl-[acyl-carrier protein] reductase: fabG.
27. (3R)-3-Hydroxypalmitoyl-[acyl-carrier protein] <=> trans-Hexadec-2-enoyl-[acp]. (3R)-3-Hydroxypalmitoyl-[acyl-carrier protein] <=> trans-Hexadec-2-enoyl-[acp] + H2O (R04544, EC 4.2.1.59). Catalysed by UDP-3-O-[3-hydroxymyristoyl] N-acetylglucosamine deacetylase / 3-hydroxyacyl-[acyl-carrier-protein] dehydratase: DBX24_07130.
28. trans-Hexadec-2-enoyl-[acp] <=> Hexadecanoyl-[acp]. Hexadecanoyl-[acp] + NAD+ <=> trans-Hexadec-2-enoyl-[acp] + NADH + H+ (R04969, EC 1.3.1.9). Catalysed by enoyl-[acyl-carrier protein] reductase I: DBX24_00690; enoyl-[acyl-carrier protein] reductase II: DBX24_00285. Alternatively: Hexadecanoyl-[acp] + NADP+ <=> trans-Hexadec-2-enoyl-[acp] + NADPH + H+ (R04970, EC 1.3.1.10). Catalysed by enoyl-[acyl-carrier protein] reductase I: DBX24_00690.

Reaction sequence 2 (genes listed for only part of it)
1. Acetyl-CoA <=> Malonyl-CoA. ATP + Acetyl-CoA + HCO3- <=> ADP + Orthophosphate + Malonyl-CoA (R00742, EC 6.4.1.2). Catalysed by acetyl-CoA carboxylase, biotin carboxylase subunit: accC (DBX24_04695); acetyl-CoA carboxylase carboxyl transferase subunit alpha: DBX24_02935; acetyl-CoA carboxylase carboxyl transferase subunit beta: accD (DBX24_03775); acetyl-CoA carboxylase biotin carboxyl carrier protein: accB (DBX24_04690).
2. Malonyl-CoA => Malonyl-[acyl-carrier protein]. Malonyl-CoA + Acyl-carrier protein <=> CoA + Malonyl-[acyl-carrier protein] (R01626, EC 2.3.1.39). Catalysed by [acyl-carrier-protein] S-malonyltransferase: fabD (DBX24_04755).
3. From the substrate of step 1: Acetyl-CoA => Acetyl-[acyl-carrier protein]. Reaction R01624. No gene is listed for this step.
4. Acetyl-[acyl-carrier protein] + Malonyl-[acyl-carrier protein] => Acetoacetyl-[acp]. Reaction R04355 (fabF), as in step 1 of reaction sequence 1.
* Alternative to steps 3-4: Acetyl-CoA + Malonyl-[acyl-carrier protein] => Acetoacetyl-[acp]. Acetyl-CoA + Malonyl-[acyl-carrier protein] <=> Acetoacetyl-[acp] + CoA + CO2 (R10707, EC 2.3.1.180). Catalysed by 3-oxoacyl-[acyl-carrier-protein] synthase III: DBX24_01390, fabH (DBX24_08015), DBX24_08170.

Further reactions
* Hexadecanoic acid => Palmitoyl-CoA. ATP + Hexadecanoic acid + CoA <=> AMP + Palmitoyl-CoA + Diphosphate (R01280, EC 6.2.1.3). Catalysed by long-chain-fatty-acid---CoA ligase: DBX24_01540, DBX24_08010.
* Acyl-[acyl-carrier protein] + Malonyl-[acyl-carrier protein] => 3-Oxoacyl-[acyl-carrier protein]. Acyl-[acyl-carrier protein] + Malonyl-[acyl-carrier protein] <=> 3-Oxoacyl-[acyl-carrier protein] + CO2 + Acyl-carrier protein (R02768, EC 2.3.1.179). Catalysed by 3-oxoacyl-[acyl-carrier-protein] synthase II: fabF.
* 3-Oxoacyl-[acyl-carrier protein] <=> (3R)-3-Hydroxyacyl-[acyl-carrier protein]. (3R)-3-Hydroxyacyl-[acyl-carrier protein] + NADP+ <=> 3-Oxoacyl-[acyl-carrier protein] + NADPH + H+ (R02767, EC 1.1.1.100). Catalysed by 3-oxoacyl-[acyl-carrier protein] reductase: fabG.
* (3R)-3-Hydroxyacyl-[acyl-carrier protein] <=> trans-2,3-Dehydroacyl-[acyl-carrier protein]. (3R)-3-Hydroxyacyl-[acyl-carrier protein] <=> trans-2,3-Dehydroacyl-[acyl-carrier protein] + H2O (R10208, EC 4.2.1.59). Catalysed by UDP-3-O-[3-hydroxymyristoyl] N-acetylglucosamine deacetylase / 3-hydroxyacyl-[acyl-carrier-protein] dehydratase: DBX24_07130.
* trans-2,3-Dehydroacyl-[acyl-carrier protein] <=> Acyl-[acyl-carrier protein]. Acyl-[acyl-carrier protein] + NAD+ <=> trans-2,3-Dehydroacyl-[acyl-carrier protein] + NADH + H+ (R01403, EC 1.3.1.9). Catalysed by enoyl-[acyl-carrier protein] reductase I: DBX24_00690; enoyl-[acyl-carrier protein] reductase II: DBX24_00285.
* trans-2,3-Dehydroacyl-[acyl-carrier protein] <=> Acyl-[acyl-carrier protein]. Acyl-[acyl-carrier protein] + NADP+ <=> trans-2,3-Dehydroacyl-[acyl-carrier protein] + NADPH + H+ (R01404, EC 1.3.1.10). Catalysed by enoyl-[acyl-carrier protein] reductase I: DBX24_00690.
* Hexadecanoyl-[acp] + Malonyl-[acyl-carrier protein] => 3-Oxostearoyl-[acp]. Hexadecanoyl-[acp] + Malonyl-[acyl-carrier protein] <=> 3-Oxostearoyl-[acp] + Acyl-carrier protein + CO2 (R07762, EC 2.3.1.179). Catalysed by 3-oxoacyl-[acyl-carrier-protein] synthase II: fabF.
* 3-Oxostearoyl-[acp] <=> (3R)-3-Hydroxyoctadecanoyl-[acyl-carrier protein]. 3-Oxostearoyl-[acp] + NADPH + H+ <=> (3R)-3-Hydroxyoctadecanoyl-[acyl-carrier protein] + NADP+ (R07763, EC 1.1.1.100). Catalysed by 3-oxoacyl-[acyl-carrier protein] reductase: fabG.
* (2E)-Octadecenoyl-[acp] <=> Octadecanoyl-[acyl-carrier protein]. (2E)-Octadecenoyl-[acp] + NADH + H+ <=> Octadecanoyl-[acyl-carrier protein] + NAD+ (R07765, EC 1.3.1.9). Catalysed by enoyl-[acyl-carrier protein] reductase I: DBX24_00690; enoyl-[acyl-carrier protein] reductase II: DBX24_00285.
* Long-chain fatty acid => Long-chain acyl-CoA. ATP + Long-chain fatty acid + CoA <=> AMP + Diphosphate + Long-chain acyl-CoA (R00390, EC 6.2.1.3). Catalysed by long-chain-fatty-acid---CoA ligase: DBX24_01540, DBX24_08010.

Other genes on the map
* DBX24_03105: acyl carrier protein [K02078]
* DBX24_08165: acyl carrier protein [K02078]

This pathway is Fatty acid biosynthesis - Bergeyella cardium.
KEGG pathway bcad00061
Class: Metabolism > Lipid metabolism

Modules complete in this genome
* beta-Oxidation, acyl-CoA synthesis (M00086)
* Fatty acid biosynthesis, initiation (M00082)
* Fatty acid biosynthesis, elongation (M00083)
